ABC transporters - Alteromonas australica H 17
KEGG pathway aal02010
Organism: Alteromonas australica H 17 (Prokaryotes > Bacteria > other Gammaproteobacteria > Alteromonas)
Genes are placed on KEGG's reference pathway by orthology. The organism may not use every step.
Class: Environmental Information Processing > Membrane transport

Interactions and regulation (reference wiring, genes placed by orthology)
  Orthophosphate is linked to the complex of pstB + EP13_04095 [pstA] + EP13_04090 [pstC] + EP13_03510 [pstS] (relation type not given).
  Nitrate/Nitrite/Cyanate is linked to the complex of EP13_03300 [nrtC] + EP13_03295 [nrtB] + EP13_03290 [nrtA] (relation type not given).
  L-Glutamine is linked to EP13_16810 [glnH] (relation type not given).
  Capsular polysaccharide is linked to the complex of EP13_04630 [kpsM] + EP13_04625 [kpsT] + EP13_04620 [kpsE] (relation type not given).
  Sodium cation is linked to the complex of EP13_04535 [natA] + EP13_04540 [natB] (relation type not given).
  Fe3+ is linked to the complex of EP13_00715 [afuC] + EP13_00710 [afuB] + EP13_00705 [afuA] (relation type not given).
  Molybdate is linked to the complex of EP13_11705 [modF] + EP13_11160 [modB] (relation type not given).
  Lipoprotein is linked to the complex of EP13_08455 [lolD] + EP13_08230 [lolC_E_F]/EP13_08460 [lolC_E_F] (relation type not given).
  Lipopolysaccharide is linked to the complex of EP13_03820 [lptB] + EP13_15335 [lptG] + EP13_15330 [lptF] (relation type not given).
  Heme is linked to the complex of EP13_04555 [ccmA] + EP13_04560 [ccmB] + EP13_04565 [ccmC] (relation type not given).
  Maltose/Maltodextrin is linked to EP13_14250 [malK]/EP13_15700 [malK] (relation type not given).
  Galactose oligosaccharide/Cyclomaltodextrin/Maltodextrin is linked to EP13_14250 [malK]/EP13_15700 [malK] (relation type not given).
  L-Valine/L-Leucine/L-Isoleucine is linked to EP13_04020 [livK] (relation type not given).
  Mannitol/D-Sorbitol is linked to the complex of EP13_14250 [malK]/EP13_15700 [malK] + EP13_15705 [smoG] + EP13_15710 [smoF] + EP13_15715 [smoE] (relation type not given).
  Urea is linked to the complex of EP13_00815 [urtE] + EP13_00810 [urtD] + EP13_00805 [urtC] + EP13_00800 [urtB] + EP13_00795 [urtA] (relation type not given).
  alpha,alpha-Trehalose/Maltose is linked to EP13_14250 [malK]/EP13_15700 [malK] (relation type not given).
  Phospholipid is linked to the complex of EP13_03850 [mlaF] + EP13_03855 [mlaE] + EP13_03865 [mlaC] + EP13_03860 [mlaD] + EP13_03870 [mlaB] (relation type not given).

Genes
  EP13_03290: nitrate ABC transporter substrate-binding protein [K15576]
  EP13_03295: nitrate ABC transporter permease [K15577]
  EP13_03300: bacitracin ABC transporter ATP-binding protein [K15578; EC 7.3.2.4]
  EP13_11160: molybdenum ABC transporter permease [K02018]
  EP13_11705: ABC transporter ATP-binding protein [K05776]
  EP13_00705: ABC transporter substrate-binding protein [K02012]
  EP13_00710: ABC transporter permease [K02011]
  EP13_00715: ABC transporter ATPase [K02010; EC 7.2.2.7]
  EP13_14250: hypothetical protein [K10111; EC 7.5.2.-]
  EP13_15700: glycerol-3-phosphate ABC transporter ATPase [K10111; EC 7.5.2.-]
  EP13_15715: sugar ABC transporter substrate-binding protein [K10227]
  EP13_15710: sugar ABC transporter permease [K10228]
  EP13_15705: mannitol ABC transporter permease [K10229]
  EP13_03865: toluene tolerance protein [K07323]
  EP13_03860: toluene ABC transporter substrate-binding protein [K02067]
  EP13_03855: ABC transporter permease [K02066]
  EP13_03870: sulfate transporter [K07122]
  EP13_03850: ABC transporter ATP-binding protein [K02065]
  EP13_03510: phosphate ABC transporter [K02040]
  EP13_04090: phosphate ABC transporter permease [K02037]
  EP13_04095: phosphate ABC transporter permease [K02038]
  pstB (EP13_04100): phosphate ABC transporter ATP-binding protein [K02036; EC 7.3.2.1]
  EP13_16810: hypothetical protein [K10036]
  EP13_04020: ABC transporter substrate-binding protein [K01999]
  EP13_00795: branched-chain amino acid ABC transporter substrate-binding protein [K11959]
  EP13_00800: urea ABC transporter permease [K11960]
  EP13_00805: amino acid ABC transporter permease [K11961]
  EP13_00810: urea ABC transporter ATP-binding protein [K11962]
  EP13_00815: urea ABC transporter ATP-binding protein [K11963]
  EP13_05460: peptide ABC transporter substrate-binding protein [K19226]
  EP13_05455: peptide ABC transporter permease [K19227]
  EP13_05450: peptide ABC transporter permease [K19228]
  EP13_05445: peptide ABC transporter ATP-binding protein [K19229]
  EP13_05440: peptide ABC transporter ATP-binding protein [K19230]
  EP13_04620: capsule biosynthesis protein [K10107]
  EP13_04630: ABC transporter [K09688]
  EP13_04625: sugar ABC transporter ATPase [K09689; EC 7.6.2.12]
  EP13_04540: sodium ABC transporter permease [K09696]
  EP13_04535: ABC transporter [K09697; EC 7.2.2.4]
  EP13_08230: ABC transporter substrate-binding protein [K09808]
  EP13_08460: cell division protein FtsX [K09808]
  EP13_08455: ABC transporter [K09810; EC 7.6.2.-]
  EP13_04570: transcriptional regulator [K02196]
  EP13_04565: heme ABC transporter permease [K02195]
  EP13_04560: heme ABC transporter permease [K02194]
  EP13_04555: hypothetical protein [K02193; EC 7.6.2.5]
  EP13_15330: permease [K07091]
  EP13_15335: lipopolysaccharide ABC transporter permease [K11720]
  EP13_03820: sugar ABC transporter ATP-binding protein [K06861; EC 7.5.2.5]
  EP13_17055: cell division protein FtsX [K09811]
  EP13_17060: cell division protein FtsE [K09812]
  EP13_09370: lipid transporter ATP-binding/permease [K11085; EC 7.5.2.6]
  EP13_16945: ABC transporter ATP-binding protein [K13409]
  EP13_07105: metal ABC transporter permease [K24821]
  EP13_17285: multidrug ABC transporter ATP-binding protein [K18893]
  EP13_04915: ABC transporter [K12541]
